Pathway: Methane metabolism - Pseudomonas monteilii SB3078
KEGG pathway pmon00680
Organism: Pseudomonas monteilii SB3078 (Prokaryotes > Bacteria > other Gammaproteobacteria > Pseudomonas)
Genes are placed on KEGG's reference pathway by orthology. The organism may not use every step.
Class: Metabolism > Energy metabolism

Serine biosynthesis, glycerate-3P => serine (module M00020, complete in this genome)
1. 3-Phospho-D-glycerate => 3-Phosphonooxypyruvate. 3-Phospho-D-glycerate + NAD+ <=> 3-Phosphonooxypyruvate + NADH + H+ (R01513, EC 1.1.1.95). Catalysed by D-3-phosphoglycerate dehydrogenase / 2-oxoglutarate reductase: X969_24710, X969_06770.
2. 3-Phosphonooxypyruvate => O-Phospho-L-serine. O-Phospho-L-serine + 2-Oxoglutarate <=> 3-Phosphonooxypyruvate + L-Glutamate (R04173, EC 2.6.1.52). Catalysed by phosphoserine aminotransferase: X969_04970.
3. O-Phospho-L-serine => L-Serine. O-Phospho-L-serine + H2O <=> L-Serine + Orthophosphate (R00582, EC 3.1.3.3). Catalysed by phosphoserine phosphatase: X969_23470.

Formaldehyde assimilation, serine pathway (module M00346, partly present)
1. Glycine => L-Serine. 5,10-Methylenetetrahydrofolate + Glycine + H2O <=> Tetrahydrofolate + L-Serine (R00945, EC 2.1.2.1). Catalysed by glycine hydroxymethyltransferase: glyA (X969_27810), glyA (X969_01750).
2. L-Serine => Hydroxypyruvate. Reaction R00588. No gene is listed for this step.
3. Hydroxypyruvate => D-Glycerate. D-Glycerate + NAD+ <=> Hydroxypyruvate + NADH + H+ (R01388, EC 1.1.1.29). Catalysed by glycerate dehydrogenase: X969_02320.
4. D-Glycerate => 2-Phospho-D-glycerate. D-Glycerate + ATP <=> 2-Phospho-D-glycerate + ADP (R08572, EC 2.7.1.165). Catalysed by glycerate 2-kinase: X969_17760.
5. 2-Phospho-D-glycerate <=> Phosphoenolpyruvate. 2-Phospho-D-glycerate <=> Phosphoenolpyruvate + H2O (R00658, EC 4.2.1.11). Catalysed by enolase 1/2/3: eno (X969_04205).
6. Phosphoenolpyruvate => Oxaloacetate. Orthophosphate + Oxaloacetate <=> H2O + Phosphoenolpyruvate + CO2 (R00345, EC 4.1.1.31). Catalysed by phosphoenolpyruvate carboxylase: X969_03945.
7. Oxaloacetate => (S)-Malate. (S)-Malate + NAD+ <=> Oxaloacetate + NADH + H+ (R00342, EC 1.1.1.37). Catalysed by malate dehydrogenase: X969_01685.
8. (S)-Malate => L-Malyl-CoA. Reaction R01256. No gene is listed for this step.
9. L-Malyl-CoA => Glyoxylate. Reaction R00473. No gene is listed for this step.
10. Glyoxylate => Glycine. Reaction R00588. No gene is listed for this step.

Formaldehyde assimilation, xylulose monophosphate pathway (module M00344, partly present)
1. Formaldehyde => Glycerone. Reaction R01440. No gene is listed for this step.
2. Glycerone => Glycerone phosphate. Reaction R01011. No gene is listed for this step.
3. Glycerone phosphate <=> D-Fructose 1,6-bisphosphate. D-Fructose 1,6-bisphosphate <=> Glycerone phosphate + D-Glyceraldehyde 3-phosphate (R01068, EC 4.1.2.13). Catalysed by fructose-bisphosphate aldolase, class II: X969_23720.
4. D-Fructose 1,6-bisphosphate => D-Fructose 6-phosphate. D-Fructose 1,6-bisphosphate + H2O <=> D-Fructose 6-phosphate + Orthophosphate (R00762, EC 3.1.3.11). Catalysed by fructose-1,6-bisphosphatase I: X969_24125.

Further reactions
  Acetyl phosphate <=> Acetyl-CoA. Acetyl-CoA + Orthophosphate <=> CoA + Acetyl phosphate (R00230, EC 2.3.1.8). Catalysed by phosphate acetyltransferase: X969_02375.
  Acetate <=> Acetyl-CoA. ATP + Acetate + CoA <=> AMP + Diphosphate + Acetyl-CoA (R00235, EC 6.2.1.1). Catalysed by acetyl-CoA synthetase: X969_06960, X969_22430, X969_18450.
  (2R)-3-Sulfolactate => 3-Sulfopyruvate. (2R)-3-Sulfolactate + NAD+ <=> 3-Sulfopyruvate + NADH + H+ (R07136, EC 1.1.1.37). Catalysed by malate dehydrogenase: X969_01685.
  L-Serine => 5,10-Methylenetetrahydromethanopterin. L-Serine + 5,6,7,8-Tetrahydromethanopterin <=> 5,10-Methylenetetrahydromethanopterin + Glycine + H2O (R09099, EC 2.1.2.1). Catalysed by glycine hydroxymethyltransferase: glyA.
  2-Phospho-D-glycerate <=> 3-Phospho-D-glycerate (R01518, EC 5.4.2.12). Catalysed by 2,3-bisphosphoglycerate-independent phosphoglycerate mutase: X969_24195.
  Formate => CO2. Formate + NAD+ <=> H+ + CO2 + NADH (R00519, EC 1.17.1.9). Catalysed by formate dehydrogenase major subunit: X969_00860, X969_00865, X969_06815; formate dehydrogenase iron-sulfur subunit: X969_06810, X969_00870; formate dehydrogenase subunit delta: X969_06820; formate dehydrogenase subunit gamma: X969_06805, X969_00875.
  Pyruvate => Phosphoenolpyruvate. ATP + Pyruvate + H2O <=> AMP + Phosphoenolpyruvate + Orthophosphate (R00199, EC 2.7.9.2). Catalysed by pyruvate, water dikinase: X969_06280.
  Methylamine => Formaldehyde. Methylamine + H2O + 2 Amicyanin <=> Formaldehyde + Ammonia + 2 Reduced amicyanin + 2 H+ (R00606, EC 1.4.9.1). Catalysed by quinohemoprotein amine dehydrogenase: X969_14050.
  Formaldehyde => Formate. Formaldehyde + NAD+ + H2O <=> Formate + NADH + H+ (R00604, EC 1.2.1.46). Catalysed by glutathione-independent formaldehyde dehydrogenase: X969_27845, X969_10300.
  S-(Hydroxymethyl)glutathione => S-Formylglutathione. S-(Hydroxymethyl)glutathione + NAD+ <=> S-Formylglutathione + NADH + H+ (R06983, EC 1.1.1.284). Catalysed by S-(hydroxymethyl)glutathione dehydrogenase / alcohol dehydrogenase: X969_04225.
  S-Formylglutathione => Formate. S-Formylglutathione + H2O <=> Formate + Glutathione (R00527, EC 3.1.2.12). Catalysed by S-formylglutathione hydrolase: X969_04230.
  Methylamine => N-Methyl-L-glutamate. Methylamine + L-Glutamate <=> Ammonia + N-Methyl-L-glutamate (R01586, EC 2.1.1.21). Catalysed by methylamine---glutamate N-methyltransferase subunit A: X969_15160; methylamine---glutamate N-methyltransferase subunit B: X969_15155; methylamine---glutamate N-methyltransferase subunit C: X969_15150.

Modules complete in this genome
  Serine biosynthesis, glycerate-3P => serine (M00020)
